MapMan bin: Chromatin organisation > post-translational histone modification > histone deacetylation > HD1 histone deacetylase family > class-I histone deacetylase activities > SNL-HDA19 histone deacetylase complex > deacetylase component HDA19
Species: Arabidopsis thaliana
Database: MapMan bin assignment (PLAZA 5.0)
Identifier: 12.3.2.1.1.2.1
Parent bin: Chromatin organisation > post-translational histone modification > histone deacetylation > HD1 histone deacetylase family > class-I histone deacetylase activities > SNL-HDA19 histone deacetylase complex

Genes assigned to this bin (2):
- HDA6 (histone deacetylase 6)
- HD1 (histone deacetylase 1)
